Organism: Calamus simplicifolius
Source: MapMan bin assignment (PLAZA 5.0)

Genes assigned to this bin (2):
- CALSI_Maker00001233
- CALSI_Maker00001231

MapMan bin: Clade-specific metabolism > Brassicaceae > glucosinolate degradation > nitrilase
Identifier: 30.1.2.5
Parent bin: Clade-specific metabolism > Brassicaceae > glucosinolate degradation
